MapMan bin: Protein modification > methylation > type-II arginine N-methyltransferase (PRMT7)
Species: Capsicum annuum
Database: MapMan bin assignment (PLAZA 5.0)
Identifier: 18.10.3
Parent bin: Protein modification > methylation

Genes assigned to this bin (1):
- CAN.G1037.9
